Phospholipid metabolism in Martelella mediterranea

Class: Lipid metabolism. Proteins placed by automatic annotation (unreviewed entries).

Member: acyl phosphate:glycerol-3-phosphate acyltransferase (EC 2.3.1.275). Genes: plsY (EDC90_101471, A0A4R3NSW6)
  an acyl phosphate + sn-glycerol 3-phosphate = a 1-acyl-sn-glycero-3-phosphate + phosphate [RHEA:34075]
Member: phosphate acyltransferase (EC 2.3.1.274). Genes: plsX (EDC90_1004182, A0A4R3NW17)
  a fatty acyl-[ACP] + phosphate = an acyl phosphate + holo-[ACP] [RHEA:42292]
